A KEGG organism pathway
Organism: Phyllobacterium meliloti (Prokaryotes > Bacteria > Alphaproteobacteria > Phyllobacterium)
Projected from a reference pathway through KEGG orthologs, so not all of it need apply to this organism.
Only part of this genome's gene assignments is listed here.

[Reactions]
Aminoimidazole ribotide => 4-Amino-2-methyl-5-(phosphooxymethyl)pyrimidine. Aminoimidazole ribotide + S-Adenosyl-L-methionine <=> 4-Amino-2-methyl-5-(phosphooxymethyl)pyrimidine + 5'-Deoxyadenosine + L-Methionine + Formate + CO (R03472, EC 4.1.99.17). Catalysed by phosphomethylpyrimidine synthase: thiC (LLE53_002580).
Glycine => Iminoglycine. Glycine + Oxygen <=> Iminoglycine + Hydrogen peroxide (R07463, EC 1.4.3.19). Catalysed by glycine oxidase: thiO (LLE53_002585).
Thiamin monophosphate => Thiamine. Thiamin monophosphate + H2O <=> Thiamine + Orthophosphate (R02135, EC 3.1.3.100). Catalysed by ribosome biogenesis GTPase / thiamine phosphate phosphatase: rsgA (LLE53_019735).
Thiamin diphosphate => Thiamin monophosphate. Thiamin diphosphate + H2O <=> Thiamin monophosphate + Orthophosphate (R00615, EC 3.6.1.-). Catalysed by ribosome biogenesis GTPase / thiamine phosphate phosphatase: rsgA.
[Enzyme]-cysteine + L-Cysteine => [Enzyme]-S-sulfanylcysteine. [Enzyme]-cysteine + L-Cysteine <=> [Enzyme]-S-sulfanylcysteine + L-Alanine (R07460, EC 2.8.1.7). Catalysed by cysteine desulfurase: LLE53_005270.

This pathway is Thiamine metabolism - Phyllobacterium meliloti.
KEGG pathway pmel00730
Class: Metabolism > Metabolism of cofactors and vitamins
